# Ubiquinone and other terpenoid-quinone biosynthesis - Flaviflexus ciconiae
KEGG pathway flh00130
Organism: Flaviflexus ciconiae (Prokaryotes > Bacteria > Actinomycetota > Flaviflexus)
Projected from a reference pathway through KEGG orthologs, so not all of it need apply to this organism.
Class: Metabolism > Metabolism of cofactors and vitamins

Ubiquinone (UQ), also called coenzyme Q, and plastoquinone (PQ) are electron carriers in oxidative phosphorylation and photosynthesis, respectively. The quinoid nucleus of ubiquinone is derived from the shikimate pathway; 4-hydroxybenzoate is directly formed from chorismate in bacteria, while it can be formed from either chorismate or tyrosine in yeast. The following biosynthesis of terpenoid moiety involves reactions of prenylation, decarboxylation, and three hydroxylations alternating with three methylations. The order of these reactions are somewhat different between bacteria and yeast. Phylloquinone (vitamin K1), menaquinone (vitamin K2), and tocopherol (vitamin E) are fat-soluble vitamins. Phylloquinone is a compound present in all photosynthetic plants serving as a cofactor for photosystem I-mediated electron transport. Menaquinone is an obligatory component of the electron-transfer pathway in bacteria.

## Menaquinone biosynthesis, chorismate (+ polyprenyl-PP) => menaquinol (module M00116, partly present)
(1) Chorismate <=> Isochorismate (R01717, EC 5.4.4.2). Catalysed by menaquinone-specific isochorismate synthase: EJ997_07275.
(2) Isochorismate => 2-Succinyl-5-enolpyruvyl-6-hydroxy-3-cyclohexene-1-carboxylate. Isochorismate + 2-Oxoglutarate <=> 2-Succinyl-5-enolpyruvyl-6-hydroxy-3-cyclohexene-1-carboxylate + CO2 (R08165, EC 2.2.1.9). Catalysed by 2-succinyl-5-enolpyruvyl-6-hydroxy-3-cyclohexene-1-carboxylate synthase: menD (EJ997_07285).
(3) 2-Succinyl-5-enolpyruvyl-6-hydroxy-3-cyclohexene-1-carboxylate => (1R,6R)-6-Hydroxy-2-succinylcyclohexa-2,4-diene-1-carboxylate. Reaction R08166. No gene is listed for this step.
(4) (1R,6R)-6-Hydroxy-2-succinylcyclohexa-2,4-diene-1-carboxylate => 2-Succinylbenzoate. 2-Succinylbenzoate + H2O <=> (1R,6R)-6-Hydroxy-2-succinylcyclohexa-2,4-diene-1-carboxylate (R04031, EC 4.2.1.113). Catalysed by o-succinylbenzoate synthase: EJ997_07290.
(5) 2-Succinylbenzoate => 2-Succinylbenzoyl-CoA. ATP + 2-Succinylbenzoate + CoA <=> AMP + Diphosphate + 2-Succinylbenzoyl-CoA (R04030, EC 6.2.1.26). Catalysed by o-succinylbenzoate---CoA ligase: EJ997_07300.
(6) 2-Succinylbenzoyl-CoA <=> 1,4-Dihydroxy-2-naphthoyl-CoA. 2-Succinylbenzoyl-CoA <=> 1,4-Dihydroxy-2-naphthoyl-CoA + H2O (R07263, EC 4.1.3.36). Catalysed by naphthoate synthase: EJ997_07295.
(7) 1,4-Dihydroxy-2-naphthoyl-CoA => 1,4-Dihydroxy-2-naphthoate. Reaction R07262. No gene is listed for this step.
(8) 1,4-Dihydroxy-2-naphthoate + all-trans-Polyprenyl diphosphate => Demethylmenaquinol. all-trans-Polyprenyl diphosphate + 1,4-Dihydroxy-2-naphthoate <=> Demethylmenaquinol + Diphosphate + CO2 (R10757, EC 2.5.1.74). Catalysed by 1,4-dihydroxy-2-naphthoate polyprenyltransferase: EJ997_07305.
(9) Demethylmenaquinol => Menaquinol. Demethylmenaquinol + S-Adenosyl-L-methionine <=> Menaquinol + S-Adenosyl-L-homocysteine (R09736, EC 2.1.1.163). Catalysed by demethylmenaquinone methyltransferase / 2-methoxy-6-polyprenyl-1,4-benzoquinol methylase: EJ997_07270.

## Further reactions
2-Methoxy-6-all-trans-polyprenyl-1,4-benzoquinol => 5-Methoxy-2-methyl-3-(all-trans-polyprenyl)benzene-1,4-diol. S-Adenosyl-L-methionine + 2-Methoxy-6-all-trans-polyprenyl-1,4-benzoquinol <=> S-Adenosyl-L-homocysteine + 5-Methoxy-2-methyl-3-(all-trans-polyprenyl)benzene-1,4-diol (R09737, EC 2.1.1.201). Catalysed by demethylmenaquinone methyltransferase / 2-methoxy-6-polyprenyl-1,4-benzoquinol methylase: EJ997_07270.
Phylloquinone => Phylloquinol. Phylloquinone + NADH + H+ <=> Phylloquinol + NAD+ (R03816, EC 1.6.5.2). Catalysed by NAD(P)H dehydrogenase (quinone): EJ997_12590.
Menaquinone => Menaquinol. Menaquinone + H+ + NADH <=> Menaquinol + NAD+ (R02964, EC 1.6.5.2). Catalysed by NAD(P)H dehydrogenase (quinone): EJ997_12590.
2-Polyprenyl-6-methoxy-1,4-benzoquinone + S-Adenosyl-L-methionine <=> 2-Polyprenyl-3-methyl-6-methoxy-1,4-benzoquinone + S-Adenosyl-L-homocysteine (R08774). Catalysed by demethylmenaquinone methyltransferase / 2-methoxy-6-polyprenyl-1,4-benzoquinol methylase: EJ997_07270.
